# IgSF CAM signaling - Sorex fumeus (smoky shrew)
KEGG pathway sfum04517
Organism: Sorex fumeus (smoky shrew) (Eukaryotes > Animals > Mammals > Eulipotyphla)
Projected from a reference pathway through KEGG orthologs, so not all of it need apply to this organism.

[Interactions and regulation (reference wiring, genes placed by orthology)]
  NRCAM binds NRCAM.
  NRCAM activates the complex of NRP2/130037498 [NRP2] + PLXNA3 group (PLXNA3, PLXNA2, PLXNA4, PLXNA1), ANK2/ANK3, EZR and KCNQ2/KCNQ3.
  ANK2/ANK3 binds SPTBN1 group (SPTBN1, SPTBN4, SPTAN1, SPTBN2).
  EZR binds ACTG1/ACTB/130037343 [ACTB_G1].
  F11R binds F11R.
  F11R activates AFDN, RAPGEF6/RAPGEF2, the complex of PARD3 + PARD6B/PARD6G/PARD6A + PRKCI and TJP2.
  RAPGEF6/RAPGEF2 activates RAP1A group (RAP1A, RAP1B, 130035337 [RAP1B], 130040052 [RAP1B], 130040161 [RAP1B]).
  AFDN activates RAP1A group.
  NFASC binds NRCAM.
  CNTN1 binds NRCAM.
  GLDN binds NRCAM.
  NTN1 binds DCC.
  DCC activates PTK2, NCK1, PAK1 and PLCG1/PLCG2.
  PTK2 activates FYN/SRC.
  FYN/SRC activates RHOA.
  PLCG1/PLCG2 activates D-myo-Inositol 1,4,5-trisphosphate.
  PAK1 activates CDC42/130031678 [CDC42] and RAC1/130029695 [RAC1].
  NCK1 activates CDC42/130031678 [CDC42] and RAC1/130029695 [RAC1].
  NTN1 binds the complex of UNC5C group (UNC5C, UNC5A, UNC5B, UNC5D) + DCC.
  The complex of UNC5C group + DCC activates PTPN11.
  SRC activates the complex of UNC5C group + DCC by phosphorylation.
  PTK2 activates the complex of UNC5C group + DCC by phosphorylation.
  ITGA5/ITGB3 binds F11R.
  ITGAL/ITGB2 binds F11R.
  JAM2/JAM3 binds JAM2.
  JAM2 activates the complex of PARD3 + PARD6B/PARD6G/PARD6A + PRKCI and TJP2.
  ITGA4/ITGB1 binds JAM2.
  JAM2/JAM3 binds JAM3.
  JAM3 activates the complex of PARD3 + PARD6B/PARD6G/PARD6A + PRKCI and TJP2.
  CXADR binds JAM3.
  ITGB2/130045011 [ITGAM] binds JAM3.
  L1CAM binds L1CAM.
  L1CAM activates KDR, FGFR1, the complex of NRP1 + PLXNA3 group, ANK2/ANK3 and EZR.
  CNTN1 binds L1CAM.
  GLDN binds NFASC.
  NFASC activates ANK2/ANK3, EZR and SCN8A.
  SLIT1/SLIT2 binds ROBO1/ROBO2.
  ROBO1/ROBO2 activates SRGAP2/SRGAP3/SRGAP1 and ABL1.
  ROBO1/ROBO2 inhibits AKT3/AKT1/AKT2.
  ABL1 inhibits CTNNB1 by phosphorylation.
  CTNNB1 binds CDH2.
  SRGAP2/SRGAP3/SRGAP1 inhibits CDC42/130031678 [CDC42] and RHOA.
  AKT3/AKT1/AKT2 inhibits GSK3B by phosphorylation.
  GSK3B inhibits CTNNB1 by phosphorylation.
  ROBO3 activates ROBO1/ROBO2.
  ITGB2/130044989 [ITGAX] binds JAM3.
  ITGA5/ITGB3 binds JAM3.
  IGSF5 binds IGSF5.
  IGSF5 activates MAGI1.
  JAML/JAM3 binds CXADR.
  CXADR activates MPDZ, MAGI1 and RAPGEF6.
  MAGI1 activates RAP1A group.
  RAPGEF6 activates RAP1A group.
  CXADR binds CXADR.
  NRCAM binds NFASC.
  The complex of CNTNAP1 + CNTN1 binds NFASC.
  SLIT2 binds ROBO2.
  ROBO2 inhibits NCK1.
  ROBO2 activates SRGAP2/SRGAP3/SRGAP1.
  SRGAP2/SRGAP3/SRGAP1 inhibits the complex of MYH10 group (MYH10, MYH11, MYH14, MYH9) + MYL9/MYL6/MYL6B.
  NCK1 activates the complex of WASL + PAK4 group (PAK4, PAK6, PAK1, PAK2, PAK3, PAK5).
  The complex of WASL + PAK4 group activates ACTG1/ACTB/130037343 [ACTB_G1].
  NPHS1 activates NCK1.
  ESAM binds ESAM.
  ESAM activates MAGI1.
  CLMP binds CLMP.
  JAML binds JAML.
  CXADR binds JAML.
  CNTN1 binds CNTN1.
  CNTN1 activates EPB41L1/EPB41L2/EPB41L3 and FYN.
  EPB41L1/EPB41L2/EPB41L3 binds SPTAN1/SPTBN2.
  NFASC binds CNTN1.
  L1CAM binds CNTN1.
  NRCAM binds CNTN1.
  PTPRZ1 binds CNTN1.
  CNTNAP1 activates CNTN1.
  SLIT2 binds the complex of ROBO1 + ROBO4.
  The complex of ROBO1 + ROBO4 activates UNC5C group, CDC42/130031678 [CDC42], PXN and GIT1.
  UNC5C group inhibits KDR.
  GIT1 inhibits ARF6.
  ARF6 activates RAC1/130029695 [RAC1].
  PXN inhibits ARF6.
  CDC42/130031678 [CDC42] activates BAIAP2.
  BAIAP2 indirectly activates ACTG1/ACTB/130037343 [ACTB_G1].
  ITGA4/ITGB1 binds JAML.
  PTPRD/PTPRF/PTPRS binds PTPRD/PTPRF/PTPRS.
  PTPRD/PTPRF/PTPRS activates PPFIA4 group (PPFIA4, PPFIA2, PPFIA1, PPFIA3), the complex of CASKIN1/CASKIN2 + CASK and TRIO.
  PPFIA4 group activates ERC1, RIMS1, GIT1 and GRIP2/GRIP1.
  TRIO activates RHOA and RAC1/130029695 [RAC1].
  LRRC4B binds PTPRD/PTPRF/PTPRS.
  LRRC4C binds PTPRF.
  NPHS1 binds NPHS1.
  NPHS1 activates CD2AP and the complex of PARD3 + PARD6B/PARD6G/PARD6A + PRKCI.
  NCK1 indirectly activates WASL.
  WASL indirectly activates ARPC5 group (ARPC5, ARPC5L, ARPC4, ARPC3, ARPC1B, ARPC1A, ACTR3, ACTR2, ARPC2, 130038871 [ARPC5], 130042719 [ARPC5]).
  ARPC5 group activates ACTG1/ACTB/130037343 [ACTB_G1].
  CD2AP indirectly activates NPHS2.
  NPHS2 activates TRPC6 and ACTG1/ACTB/130037343 [ACTB_G1].
  MAGI1/MAGI2 activates ACTG1/ACTB/130037343 [ACTB_G1].
  NTRK3 binds PTPRS.
  PTPRS activates CTNNB1 by dephosphorylation.
  CTNNB1 binds CDH1.
  SLITRK1 group (SLITRK1, SLITRK5, SLITRK6, SLITRK2) binds PTPRS.
  IL1RAPL2/IL1RAPL1 binds PTPRD.
  PTPRD activates MTSS1/MTSS2.
  IL1RAP binds PTPRD.
  NLGN1 group (NLGN1, NLGN2, NLGN3, 130043234 [NLGN]) binds PTPRD.
  MPZ binds MPZ.
  MPZ activates 130020668 [PMP2] and PMP22.
  FGA/FGB/FGG binds ICAM1.
  ICAM1 indirectly activates PRKCA/PRKCB/PRKCG via Calcium cation.
  ICAM1 indirectly activates RHOA/RAC1/130029695 [RAC1].
  ICAM1 activates MSN/RDX/EZR and ACTN1/ACTN4.
  RHOA/RAC1/130029695 [RAC1] indirectly activates PTK2, BCAR1, PXN and MYLK group (MYLK, MYLK3, 130017084 [MYLK], 130017169 [MYLK], 130017770 [MYLK], 130030305 [MYLK]).
  RHOA/RAC1/130029695 [RAC1] activates MSN/RDX/EZR and ACTN1/ACTN4.
  ACTN1/ACTN4 binds ACTG1/ACTB/130037343 [ACTB_G1].
  MSN/RDX/EZR binds ACTG1/ACTB/130037343 [ACTB_G1].
  PRKCA/PRKCB/PRKCG indirectly activates MAPK12 group (MAPK12, MAPK11, MAPK14, MAPK13), MAPK10 group (MAPK10, MAPK9, TMPRSS12, MAPK8) and MAPK1/MAPK3.
  ITGB2/130045011 [ITGAM] binds ICAM1 and ICAM2.
  ICAM2 activates MSN/RDX/EZR and ACTN1/ACTN4.
  ITGAL/ITGB2 binds ICAM1, ICAM2 and ICAM3.
  ICAM3 activates MSN/RDX/EZR and ACTN1/ACTN4.
  SLITRK1/SLITRK3/SLITRK2 binds PTPRD.
  NECTIN3/NECTIN1/NECTIN4 binds NECTIN1.
  NECTIN1 activates AFDN.
  AFDN activates LMO7, SSX2IP, ACTN1/ACTN4, SORBS1, VCL and CDC42/130031678 [CDC42].
  SSX2IP activates ACTG1/ACTB/130037343 [ACTB_G1].
  LMO7 activates ACTG1/ACTB/130037343 [ACTB_G1].
  ACTN1/ACTN4 activates ACTG1/ACTB/130037343 [ACTB_G1].
  CDC42/130031678 [CDC42] indirectly activates IQGAP1.
  RAP1A group indirectly activates IQGAP1.
  SORBS1 activates ACTG1/ACTB/130037343 [ACTB_G1].
  VCL activates ACTG1/ACTB/130037343 [ACTB_G1].
  CD96 binds NECTIN1.
  NECTIN3/NECTIN2 binds NECTIN2.
  NECTIN2 activates AFDN.
  TIGIT binds NECTIN2.
  GD1b/D-Galactosyl-N-acetyl-D-galactosaminyl-(N-acetylneuraminyl)-D-galactosyl-D-glucosylceramide/N-Acetylneuraminyl-D-galactosyl-N-acetyl-D-galactosaminyl-(N-acetylneuraminyl)-D-galactosyl-D-glucosylceramide binds MAG.
  MAG activates TUBAL3 group (TUBAL3, TUBB1, TUBB2A, TUBB4A, TUBB, TUBB4B, TUBB3, TUBB6, 130020987 [TUBA], 130029682 [TUBA], 130017673 [TUBB], 130017731 [TUBB]) and 130040922 [DYNLL].
  130022427 [CLEC4L_M] group (130022427 [CLEC4L_M], 130022431 [CLEC4L_M], 130022470 [CLEC4L_M], 130022471 [CLEC4L_M], 130022472 [CLEC4L_M], 130022473 [CLEC4L_M], 130022475 [CLEC4L_M], 130022476 [CLEC4L_M], 130022477 [CLEC4L_M]) binds ICAM2 and ICAM3.
  SLAMF1 binds SLAMF1.
  SLAMF1 activates SH2D1A, SH2D1B, PTPN6/PTPN11, INPP5D and CSK.
  SH2D1A activates FYN/LCK.
  FYN/LCK activates PRKCQ and INPP5D by phosphorylation.
  INPP5D indirectly activates DOK2.
  DOK2 indirectly activates RASA1.
  SH2D1B activates FYN.
  FYN activates PLCG1/PLCG2 by phosphorylation.
  PLCG1/PLCG2 indirectly activates Calcium cation.
  PLCG1/PLCG2 indirectly activates MAPK1/MAPK3.
  CD244 binds CD48.
  CD48 activates SH2D1A, SH2D1B, PTPN6/PTPN11, INPP5D and CSK.
  NECTIN3 group (NECTIN3, NECTIN1, NECTIN2, NECTIN4) binds NECTIN3.
  NECTIN3 activates AFDN.
  TIGIT binds NECTIN3.
  NECTIN1/NECTIN4 binds NECTIN4.
  NECTIN4 activates AFDN.
  CADM4 group (CADM4, CADM1, CADM2, CADM3, NECTIN1) binds CADM3.
  CADM3 activates CASK, MPP3/PALS2 and EPB41L1/EPB41L2/EPB41L3.
  MPP3/PALS2 indirectly activates ACTG1/ACTB/130037343 [ACTB_G1].
  CASK indirectly activates ACTG1/ACTB/130037343 [ACTB_G1].
  EPB41L1/EPB41L2/EPB41L3 indirectly activates ACTG1/ACTB/130037343 [ACTB_G1].
  CADM1 group (CADM1, CADM2, NECTIN3, CADM3) binds CADM1.
  CADM1 activates CASK, MPP3/PALS2 and EPB41L1/EPB41L2/EPB41L3.
  CD2 binds CD48.
  CD48 binds CD244.
  CD244 activates SH2D1A, SH2D1B, PTPN6/PTPN11, INPP5D and CSK.
  CD84 binds CD84.
  CD84 activates SH2D1A, SH2D1B, PTPN6/PTPN11, INPP5D and CSK.
  130045084 [SLAMF7] binds 130045084 [SLAMF7].
  130045084 [SLAMF7] activates SH2D1A, SH2D1B, PTPN6/PTPN11, INPP5D and CSK.
  CRTAM binds CADM1.
  GRB2 activates LCP2.
  GRB2 indirectly activates PIK3R1 group (PIK3R1, PIK3R2, PIK3R3, PIK3CA, PIK3CD, PIK3CB).
  PIK3R1 group indirectly activates AKT3/AKT1/AKT2.
  AKT3/AKT1/AKT2 inhibits FOXO1 by phosphorylation.
  LCP2 indirectly activates VAV1/VAV2/VAV3.
  VAV1/VAV2/VAV3 indirectly activates PLCG1/PLCG2.
  CD80 binds CD28.
  CD28 activates PIK3R1 group and GRB2.
  PIK3R1 group indirectly activates PDPK1.
  PDPK1 indirectly activates AKT3/AKT1/AKT2.
  CD86 binds CD28.
  NECTIN3/NECTIN2 binds TIGIT.
  TIGIT activates GRB2.
  GRB2 activates INPP5D.
  INPP5D indirectly inhibits MAP2K1/MAP2K2, PIK3R1 group and TRAF6/130031924 [TRAF6].
  NECTIN1 binds CD96.
  CD96 activates GRB2.

[Genes]
  130017084: myosin light chain kinase family member 4-like [K00907; EC 2.7.11.18]
  130017169: myosin light chain kinase 2, skeletal\/cardiac muscle-like [K00907; EC 2.7.11.18]
  130017770: myosin light chain kinase 3-like [K00907; EC 2.7.11.18]
  130030305: myosin light chain kinase 2, skeletal\/cardiac muscle-like [K00907; EC 2.7.11.18]
  MYLK (130035718): (RefSeq) LOW QUALITY PROTEIN: myosin light chain kinase, smooth muscle [K00907; EC 2.7.11.18]
  MYLK3 (130044350): (RefSeq) myosin light chain kinase 3 isoform X1 [K00907; EC 2.7.11.18]
  PIK3CA (130020125): (RefSeq) phosphatidylinositol 4,5-bisphosphate 3-kinase catalytic subunit alpha isoform [K00922; EC 2.7.1.153]
  PIK3CD (130020360): (RefSeq) phosphatidylinositol 4,5-bisphosphate 3-kinase catalytic subunit delta isoform isoform X1 [K00922; EC 2.7.1.153]
  PIK3CB (130030750): (RefSeq) phosphatidylinositol 4,5-bisphosphate 3-kinase catalytic subunit beta isoform [K00922; EC 2.7.1.153]
  PLCG1 (130030466): (RefSeq) 1-phosphatidylinositol 4,5-bisphosphate phosphodiesterase gamma-1 isoform X1 [K01116; EC 3.1.4.11]
  CTNNB1 (130037347): catenin beta 1 [K02105]
  PIK3R1 (130021713): (RefSeq) phosphatidylinositol 3-kinase regulatory subunit alpha isoform X1 [K02649]
  PIK3R2 (130028969): (RefSeq) phosphatidylinositol 3-kinase regulatory subunit beta [K02649]
  PIK3R3 (130039072): (RefSeq) phosphatidylinositol 3-kinase regulatory subunit gamma [K02649]
  PRKCA (130035553): (RefSeq) protein kinase C alpha type [K02677; EC 2.7.11.13]
  GSK3B (130018567): (RefSeq) glycogen synthase kinase-3 beta isoform X1 [K03083; EC 2.7.11.26]
  INPP5D (130030551): (RefSeq) LOW QUALITY PROTEIN: phosphatidylinositol 3,4,5-trisphosphate 5-phosphatase 1 [K03084; EC 3.1.3.86]
  130031924: TNF receptor-associated factor 6-like [K03175; EC 2.3.2.27]
  TRAF6 (130043470): (RefSeq) TNF receptor-associated factor 6 [K03175; EC 2.3.2.27]
  FGA (130028329): fibrinogen alpha chain [K03903]
  FGB (130028376): fibrinogen beta chain [K03904]
  FGG (130028229): fibrinogen gamma chain [K03905]
  PARD3 (130039234): partitioning defective protein 3 [K04237]
  RASA1 (130021686): Ras GTPase-activating protein 1 [K04352]
  RAP1A (130015799): (RefSeq) ras-related protein Rap-1A [K04353]
  FGFR1 (130026085): (RefSeq) fibroblast growth factor receptor 1 isoform X1 [K04362; EC 2.7.10.1]
  GRB2 (130045178): growth factor receptor-bound protein 2 [K04364]
  MAP2K1 (130035238): dual specificity mitogen-activated protein kinase kinase 1 isoform X1 [K04368; EC 2.7.12.2]
  MAP2K2 (130028914): (RefSeq) dual specificity mitogen-activated protein kinase kinase 2 [K04369; EC 2.7.12.2]
  MAPK1 (130029757): mitogen-activated protein kinase 1 [K04371; EC 2.7.11.24]
  MAPK3 (130045948): mitogen-activated protein kinase 3 isoform X1 [K04371; EC 2.7.11.24]
  130029695: ras-related C3 botulinum toxin substrate 1-like [K04392]
  RAC1 (130036647): (RefSeq) ras-related C3 botulinum toxin substrate 1 [K04392]
  130031678: cell division control protein 42 homolog [K04393]
  CDC42 (130031683): (RefSeq) cell division control protein 42 homolog isoform X1 [K04393]
  PAK1 (130045254): (RefSeq) serine/threonine-protein kinase PAK 1 [K04409; EC 2.7.11.1]
  PAK2 (130030184): (RefSeq) serine\/threonine-protein kinase PAK 2 [K04410; EC 2.7.11.1]
  MAPK10 (130020584): (RefSeq) mitogen-activated protein kinase 10 isoform X1 [K04440; EC 2.7.11.24]
  MAPK9 (130024883): (RefSeq) mitogen-activated protein kinase 9 isoform X1 [K04440; EC 2.7.11.24]
  TMPRSS12 (130029124): (RefSeq) LOW QUALITY PROTEIN: transmembrane protease serine 12 [K04440; EC 2.7.11.24]
  MAPK8 (130038554): (RefSeq) mitogen-activated protein kinase 8 isoform X1 [K04440; EC 2.7.11.24]
  MAPK12 (130016368): (RefSeq) mitogen-activated protein kinase 12 [K04441; EC 2.7.11.24]
  MAPK11 (130016369): (RefSeq) mitogen-activated protein kinase 11 isoform X1 [K04441; EC 2.7.11.24]
  MAPK14 (130040333): (RefSeq) mitogen-activated protein kinase 14 isoform X1 [K04441; EC 2.7.11.24]
  MAPK13 (130040334): (RefSeq) mitogen-activated protein kinase 13 isoform X1 [K04441; EC 2.7.11.24]
  AKT3 (130016552): (RefSeq) RAC-gamma serine\/threonine-protein kinase isoform X1 [K04456; EC 2.7.11.1]
  AKT1 (130023234): (RefSeq) RAC-alpha serine\/threonine-protein kinase [K04456; EC 2.7.11.1]
  AKT2 (130043398): (RefSeq) RAC-beta serine\/threonine-protein kinase [K04456; EC 2.7.11.1]
  RHOA (130037246): (RefSeq) transforming protein RhoA [K04513]
  APP (130018503): amyloid beta A4 protein [K04520]
  IL1RAP (130030425): interleukin 1 receptor accessory protein [K04723]
  SCN8A (130029337): voltage-gated sodium channel type VIII alpha [K04840]
  KCNA1 (130017896): potassium voltage-gated channel Shaker-related subfamily A member 1 [K04874]
  KCNA2 (130031618): potassium voltage-gated channel Shaker-related subfamily A member 2 [K04875]
  KCNA4 (130040324): potassium voltage-gated channel Shaker-related subfamily A member 4 [K04877]
  KCNA6 (130017895): potassium voltage-gated channel Shaker-related subfamily A member 6 [K04879]
  KCNQ2 (130017390): potassium voltage-gated channel KQT-like subfamily member 2 [K04927]
  KCNQ3 (130019204): potassium voltage-gated channel KQT-like subfamily member 3 [K04928]
  TRPC6 (130024317): transient receptor potential cation channel subfamily C member 6 [K04969]
  KDR (130020670): (RefSeq) vascular endothelial growth factor receptor 2 isoform X1 [K05098; EC 2.7.10.1]
  NTRK3 (130023344): (RefSeq) LOW QUALITY PROTEIN: NT-3 growth factor receptor [K05101; EC 2.7.10.1]
  IL1RAPL2 (130034136): (RefSeq) X-linked interleukin-1 receptor accessory protein-like 2 [K05170]
  IL1RAPL1 (130039320): (RefSeq) interleukin-1 receptor accessory protein-like 1 [K05170]
  CD80 (130018431): CD80 antigen [K05412]
  CD86 (130018649): CD86 antigen [K05413]
  BAIAP2 (130024676): (RefSeq) brain-specific angiogenesis inhibitor 1-associated protein 2 [K05627]
  MAGI2 (130027322): atrophin-1 interacting protein 1 [K05629]
  MAGI1 (130037880): atrophin-1 interacting protein 3 (BAI1-associated protein 1) [K05631]
  CDH1 (130043718): cadherin 1, type 1, E-cadherin [K05689]
  ACTG1 (130024947): actin beta/gamma 1 [K05692]
  ACTB (130036662): actin beta/gamma 1 [K05692]
  130037343: actin beta/gamma 1 [K05692]
  PTPRF (130039038): (RefSeq) receptor-type tyrosine-protein phosphatase F isoform X1 [K05695; EC 3.1.3.48]
  PTPN6 (130016174): (RefSeq) tyrosine-protein phosphatase non-receptor type 6 isoform X1 [K05697; EC 3.1.3.48]
  ACTN1 (130042024): (RefSeq) alpha-actinin-1 isoform X1 [K05699]
  ACTN4 (130043766): (RefSeq) alpha-actinin-4 isoform X1 [K05699]
  VCL (130022696): vinculin [K05700]
  AFDN (130033270): afadin [K05702]
  FYN (130033352): (RefSeq) tyrosine-protein kinase Fyn [K05703; EC 2.7.10.2]
  SRC (130030056): (RefSeq) proto-oncogene tyrosine-protein kinase Src isoform X1 [K05704; EC 2.7.10.2]
  ITGAL (130044991): integrin alpha L [K05718]
  ITGB1 (130040360): (RefSeq) integrin beta-1 isoform X1 [K05719]
  PTK2 (130020311): (RefSeq) focal adhesion kinase 1 isoform X1 [K05725; EC 2.7.10.2]
  BCAR1 (130044103): breast cancer anti-estrogen resistance 1 [K05726]
  CSK (130036866): (RefSeq) tyrosine-protein kinase CSK [K05728; EC 2.7.10.4]
  VAV1 (130018864): guanine nucleotide exchange factor VAV [K05730]
  VAV2 (130040730): guanine nucleotide exchange factor VAV [K05730]
  VAV3 (130046117): guanine nucleotide exchange factor VAV [K05730]
  PAK3 (130034272): (RefSeq) serine\/threonine-protein kinase PAK 3 isoform X1 [K05733; EC 2.7.11.1]
  PAK4 (130043539): (RefSeq) serine\/threonine-protein kinase PAK 4 isoform X1 [K05734; EC 2.7.11.1]
  PAK6 (130041436): (RefSeq) serine\/threonine-protein kinase PAK 6 [K05735; EC 2.7.11.1]
  PAK5 (130030372): (RefSeq) serine\/threonine-protein kinase PAK 5 [K05736; EC 2.7.11.1]
  GIT1 (130035390): (RefSeq) ARF GTPase-activating protein GIT1 isoform X1 [K05737]
  ARPC5 (130017304): (RefSeq) actin-related protein 2/3 complex subunit 5 [K05754]
  130038871: actin-related protein 2/3 complex subunit 5-like [K05754]
  130042719: actin-related protein 2/3 complex subunit 5-like protein [K05754]
  ARPC5L (130045761): (RefSeq) actin-related protein 2/3 complex subunit 5-like protein [K05754]
  ARPC4 (130037829): (RefSeq) actin-related protein 2/3 complex subunit 4 isoform X1 [K05755]
  ARPC3 (130016425): (RefSeq) actin-related protein 2/3 complex subunit 3 isoform X1 [K05756]
  ARPC1B (130036634): (RefSeq) actin-related protein 2/3 complex subunit 1B [K05757]
  ARPC1A (130036644): (RefSeq) actin-related protein 2/3 complex subunit 1A [K05757]
  ARPC2 (130020944): (RefSeq) actin-related protein 2/3 complex subunit 2 [K05758]
  PXN (130039147): paxillin [K05760]
  RDX (130016794): radixin [K05762]
  MSN (130038213): moesin [K05763]
  LYN (130016671): (RefSeq) tyrosine-protein kinase Lyn isoform X1 [K05854; EC 2.7.10.2]
  LCK (130031891): (RefSeq) tyrosine-protein kinase Lck [K05856; EC 2.7.10.2]
  PLCG2 (130043787): (RefSeq) LOW QUALITY PROTEIN: 1-phosphatidylinositol 4,5-bisphosphate phosphodiesterase gamma-2 [K05859; EC 3.1.4.11]
  PRKCI (130020061): (RefSeq) protein kinase C iota type [K06069; EC 2.7.11.13]
  NECTIN1 (130016826): poliovirus receptor-related protein 1 [K06081]
  LMO7 (130019116): F-box protein 20 [K06084]
  SSX2IP (130031728): synovial sarcoma, X breakpoint 2 interacting protein [K06085]
  SORBS1 (130029840): sorbin and SH3 domain containing protein 1 [K06086]
  F11R (130045120): junctional adhesion molecule 1 [K06089]
  PARD6B (130016277): partitioning defective protein 6 [K06093]
  PARD6G (130039610): partitioning defective protein 6 [K06093]
  PARD6A (130044098): partitioning defective protein 6 [K06093]
  MPDZ (130026307): multiple PDZ domain protein [K06095]
  TJP2 (130016210): tight junction protein 2 [K06098]
  CASK (130039428): (RefSeq) peripheral plasma membrane protein CASK isoform X1 [K06103; EC 2.7.11.1]
  SPTAN1 (130017972): spectrin alpha, non-erythrocytic (fodrin) [K06114]
  SPTBN1 (130023583): spectrin beta, non-erythrocytic 1/4/5 [K06115]
  SPTBN4 (130044238): spectrin beta, non-erythrocytic 1/4/5 [K06115]
  PDPK1 (130042951): (RefSeq) 3-phosphoinositide-dependent protein kinase 1 [K06276; EC 2.7.11.1]
  CD2 (130046088): T-cell surface glycoprotein CD2 [K06449]
  130045011: integrin alpha-M-like [K06461]
  130044989: integrin alpha X [K06462]
  ITGB2 (130028632): (RefSeq) integrin beta-2 [K06464]
  CD28 (130021115): CD28 antigen [K06470]
  CD48 (130045111): CD48 antigen [K06479]
  ITGA4 (130019653): integrin alpha 4 [K06483]
  ITGA5 (130029135): integrin alpha 5 [K06484]
  ICAM3 (130028996): intercellular adhesion molecule 3 [K06486]
  ICAM1 (130028994): intercellular adhesion molecule 1 [K06490]
  NCAM1 (130016948): (RefSeq) neural cell adhesion molecule 1 [K06491]
  NCAM2 (130018506): (RefSeq) neural cell adhesion molecule 2 isoform X1 [K06491]
  ITGB3 (130035579): (RefSeq) integrin beta-3 [K06493]
  CD84 (130045082): CD84 antigen [K06511]
  CD96 (130018577): CD96 antigen [K06517]
  ICAM2 (130035639): intercellular adhesion molecule 2 [K06523]
  NECTIN2 (130043259): poliovirus receptor-related protein 2 [K06531]
  SLAMF1 (130045083): signaling lymphocytic activation molecule family member 1 [K06536]
  L1CAM (130017957): L1 cell adhesion molecule [K06550]
  130022427: CD209 antigen-like protein E isoform X1 [K06563]
  130022431: CD209 antigen-like protein E [K06563]
  130022470: CD209 antigen-like protein C [K06563]
  130022471: CD209 antigen-like protein C [K06563]
  130022472: CD209 antigen-like protein C [K06563]
  130022473: CD209 antigen-like protein C [K06563]
  130022475: CD209 antigen-like protein 2 [K06563]
  130022476: CD209 antigen-like protein 2 [K06563]
  130022477: CD209 antigen-like protein 2 [K06563]
  CD244 (130045088): natural killer cell receptor 2B4 [K06582]
  NECTIN3 (130018598): poliovirus receptor-related protein 3 [K06592]
  NECTIN4 (130045116): poliovirus receptor-related 4 [K06593]
  ABL1 (130018061): (RefSeq) tyrosine-protein kinase ABL1 isoform X1 [K06619; EC 2.7.10.2]
  NRP1 (130039636): neuropilin 1 [K06724]
  130045084: SLAM family member 7-like [K06733]
  JAM2 (130018560): junctional adhesion molecule 2 [K06735]
  CDH2 (130045278): cadherin 2, type 1, N-cadherin [K06736]
  ROBO1 (130043146): roundabout, axon guidance receptor 1 [K06753]
  ROBO2 (130043144): roundabout, axon guidance receptor 2 [K06754]
  ROBO3 (130024352): roundabout, axon guidance receptor 3 [K06755]
  NRCAM (130027785): neuronal cell adhesion molecule [K06756]
  NFASC (130028210): neurofascin [K06757]
  CNTN1 (130027084): contactin 1 [K06759]
  DCC (130045288): deleted in colorectal carcinoma [K06765]
  MPZ (130045078): myelin protein zero [K06770]
  MAG (130043955): myelin associated glycoprotein [K06771]
  PTPRD (130038791): (RefSeq) receptor-type tyrosine-protein phosphatase delta isoform X1 [K06777; EC 3.1.3.48]
  PTPRS (130016547): (RefSeq) LOW QUALITY PROTEIN: receptor-type tyrosine-protein phosphatase S [K06778; EC 3.1.3.48]
  CADM3 (130018885): cell adhesion molecule 3 [K06780]
  CADM1 (130016813): cell adhesion molecule 1 [K06781]
  CADM2 (130043169): cell adhesion molecule 2 [K06782]
  CADM4 (130044382): cell adhesion molecule 4 [K06783]
  ROBO4 (130024351): roundabout, axon guidance receptor 4 [K06784]
  JAM3 (130039593): junctional adhesion molecule 3 [K06785]
  IGSF5 (130028756): junctional adhesion molecule 4 [K06786]
  ESAM (130024354): endothelial cell adhesion molecule [K06787]
  CXADR (130018513): coxsackievirus and adenovirus receptor [K06788]
  CLMP (130024280): adipocyte-specific adhesion molecule [K06789]
  NRP2 (130020933): (RefSeq) neuropilin-2 [K06819]
  130037498: LOW QUALITY PROTEIN: neuropilin-2-like [K06819]
  PLXNA3 (130017968): plexin A [K06820]
  PLXNA2 (130031797): plexin A [K06820]
  PLXNA4 (130032439): plexin A [K06820]
  PLXNA1 (130037488): plexin A [K06820]
  SLIT1 (130029735): slit 1 [K06838]
  SLIT2 (130038527): slit 2 [K06839]
  NTN1 (130024248): netrin 1 [K06843]
  FOXO1 (130034586): forkhead box protein O1 [K07201]
  PTPN11 (130016416): (RefSeq) tyrosine-protein phosphatase non-receptor type 11 isoform X1 [K07293; EC 3.1.3.48]
  LCP2 (130041077): lymphocyte cytosolic protein 2 [K07361]
  NCK1 (130030179): NCK adaptor protein 1 [K07365]
  130020987: tubulin alpha-1D chain [K07374]
  TUBAL3 (130023978): tubulin alpha chain-like 3 [K07374]
  130029682: tubulin alpha-3 chain [K07374]
  TUBB1 (130017407): tubulin beta [K07375]
  130017673: tubulin beta [K07375]
  130017731: tubulin beta [K07375]
  TUBB2A (130017732): tubulin beta [K07375]
  TUBB4A (130018871): tubulin beta [K07375]
  TUBB (130035775): tubulin beta [K07375]
  TUBB4B (130040886): tubulin beta [K07375]
  TUBB3 (130043815): tubulin beta [K07375]
  TUBB6 (130045202): tubulin beta [K07375]
  NLGN1 (130019927): (RefSeq) neuroligin-1 isoform X1 [K07378]
  NLGN2 (130024214): (RefSeq) neuroligin-2 isoform X1 [K07378]
  NLGN3 (130038154): (RefSeq) neuroligin-3 isoform X1 [K07378]
  130043234: neuroligin-4, X-linked isoform X1 [K07378]
  CNTNAP1 (130035118): contactin associated protein 1 [K07379]
  CNTNAP2 (130016006): contactin associated protein-like 2 [K07380]
  UNC5C (130015890): netrin receptor unc-5 [K07521]
  UNC5A (130022377): netrin receptor unc-5 [K07521]
  UNC5B (130022647): netrin receptor unc-5 [K07521]
  UNC5D (130026080): netrin receptor unc-5 [K07521]
  LRRC4C (130040043): netrin-G1 ligand [K07523]
  SRGAP2 (130028184): (RefSeq) SLIT-ROBO Rho GTPase-activating protein 2 isoform X1 [K07526]
  SRGAP3 (130037268): (RefSeq) SLIT-ROBO Rho GTPase-activating protein 3 isoform X1 [K07526]
  SRGAP1 (130038965): (RefSeq) SLIT-ROBO Rho GTPase-activating protein 1 isoform X1 [K07526]
  130035337: ras-related protein Rap-1b-like [K07836]
  RAP1B (130038956): (RefSeq) ras-related protein Rap-1b [K07836]
  130040052: ras-related protein Rap-1b-like [K07836]
  130040161: LOW QUALITY PROTEIN: ras-related protein Rap-1b-like [K07836]
  ARF6 (130041314): (RefSeq) ADP-ribosylation factor 6 [K07941]
  SH2D1B (130045061): SH2 domain-containing protein 1B [K07989]
  SH2D1A (130017049): SH2 domain-containing protein 1A [K07990]
  EZR (130034423): ezrin [K08007]
  RAPGEF2 (130028076): Rap guanine nucleotide exchange factor 2 [K08018]
  RAPGEF6 (130032714): Rap guanine nucleotide exchange factor 6 [K08020]
  PTPRZ1 (130027316): (RefSeq) receptor-type tyrosine-protein phosphatase zeta isoform X1 [K08114; EC 3.1.3.48]
  TRIO (130018373): (RefSeq) LOW QUALITY PROTEIN: triple functional domain protein [K08810; EC 2.7.11.1]
  ANK2 (130026118): ankyrin-2 [K09255]
  ANK3 (130017205): ankyrin-3 [K09259]
  MYH10 (130024475): myosin heavy chain 9/10/11/14 [K10352]
  MYH11 (130039040): myosin heavy chain 9/10/11/14 [K10352]
  MYH14 (130043559): myosin heavy chain 9/10/11/14 [K10352]
  MYH9 (130044786): myosin heavy chain 9/10/11/14 [K10352]
  130040922: dynein light chain 1, cytoplasmic-like [K10418]
  MYL6 (130029206): myosin light chain 6 [K12751]
  MYL6B (130029241): myosin light chain 6 [K12751]
  MYL9 (130030254): myosin regulatory light chain 9 [K12755]
  CD2AP (130034635): (RefSeq) CD2-associated protein [K13738]
  RIMS1 (130019367): (RefSeq) regulating synaptic membrane exocytosis protein 1 isoform X1 [K15291]
  ERC1 (130027170): (RefSeq) ELKS/Rab6-interacting/CAST family member 1 isoform X1 [K16072]
  TIGIT (130018436): T-cell immunoreceptor with Ig and ITIM domains [K16350]
  LRRC4B (130043769): netrin-G3 ligand [K16360]
  CRTAM (130024202): cytotoxic and regulatory T-cell molecule [K16361]
  GLDN (130043078): gliomedin [K16364]
  IQGAP1 (130032900): Ras GTPase-activating-like protein IQGAP1 [K16848]
  ACTR2 (130032661): (RefSeq) actin-related protein 2 isoform X1 [K17260]
  PRKCQ (130023957): (RefSeq) protein kinase C theta type [K18052; EC 2.7.11.13]
  NPHS2 (130016620): podocin [K18268]
  ACTR3 (130026894): (RefSeq) actin-related protein 3 [K18584]
  PMP22 (130027174): peripheral myelin protein 22 [K19289]
  PRKCB (130045897): (RefSeq) protein kinase C beta type isoform X1 [K19662; EC 2.7.11.13]
  PRKCG (130043464): (RefSeq) protein kinase C gamma type [K19663; EC 2.7.11.13]
  MTSS1 (130043427): (RefSeq) protein MTSS 1 isoform X1 [K20128]
  MTSS2 (130044341): (RefSeq) protein MTSS 2 isoform X1 [K20128]
  DOK2 (130028367): docking protein 2 [K20234]
  GRIP2 (130037672): (RefSeq) glutamate receptor-interacting protein 2 isoform X1 [K20251]
  GRIP1 (130038924): (RefSeq) glutamate receptor-interacting protein 1 isoform X1 [K20251]
  CASKIN1 (130042994): (RefSeq) caskin-1 [K21952]
  CASKIN2 (130045169): (RefSeq) caskin-2 [K21952]
  WASL (130027429): (RefSeq) actin nucleation-promoting factor WASL [K23612]
  SPTBN2 (130039939): spectrin beta, non-erythrocytic 2 [K23932]
  EPB41L1 (130030651): band 4.1-like protein 1/2/3 [K23961]
  EPB41L2 (130034782): band 4.1-like protein 1/2/3 [K23961]
  EPB41L3 (130045448): band 4.1-like protein 1/2/3 [K23961]
  MPP3 (130035249): MAGUK p55 subfamily member 3 [K24049]
  NPHS1 (130044017): nephrin [K24496]
  130020668: myelin P2 protein [K24977]
  SLITRK1 (130018621): SLIT and NTRK-like protein 1 [K25832]
  SLITRK2 (130038311): SLIT and NTRK-like protein 2 [K25833]
  SLITRK3 (130019991): SLIT and NTRK-like protein 3 [K25834]
  SLITRK5 (130019132): SLIT and NTRK-like protein 5 [K25836]
  SLITRK6 (130019196): SLIT and NTRK-like protein 6 [K25837]
  PPFIA4 (130020034): (RefSeq) liprin-alpha-4 isoform X1 [K26226]
  PPFIA2 (130023855): (RefSeq) liprin-alpha-2 isoform X1 [K26226]
  PPFIA1 (130039752): (RefSeq) liprin-alpha-1 [K26226]
  PPFIA3 (130043571): (RefSeq) liprin-alpha-3 isoform X1 [K26226]
  JAML (130016921): junctional adhesion molecule-like [K28137]
  PALS2 (130027384): MAGUK p55 subfamily member 6 [K28619]
